# Cysteine and methionine metabolism - Chamaesiphon minutus
KEGG pathway cmp00270
Organism: Chamaesiphon minutus (Prokaryotes > Bacteria > Cyanobacteriota > Chamaesiphon)
The steps and any description are KEGG's general ones. This genome's genes are matched to them by orthology.
Class: Metabolism > Amino acid metabolism

Cysteine biosynthesis, serine => cysteine (module M00021, complete in this genome):
1. L-Serine <=> O-Acetyl-L-serine. L-Serine + Acetyl-CoA <=> O-Acetyl-L-serine + CoA (R00586, EC 2.3.1.30). Catalysed by serine O-acetyltransferase: Cha6605_1387, Cha6605_4260, Cha6605_0013.
2. O-Acetyl-L-serine + Hydrogen sulfide => L-Cysteine. O-Acetyl-L-serine + Hydrogen sulfide <=> L-Cysteine + Acetate (R00897, EC 2.5.1.47). Catalysed by cysteine synthase: Cha6605_1385, Cha6605_0448, Cha6605_2791.

Methionine biosynthesis, aspartate => homoserine => methionine (module M00017, partly present):
1. L-Aspartate => 4-Phospho-L-aspartate. ATP + L-Aspartate <=> ADP + 4-Phospho-L-aspartate (R00480, EC 2.7.2.4). Catalysed by aspartate kinase: Cha6605_3385.
2. 4-Phospho-L-aspartate => L-Aspartate 4-semialdehyde. L-Aspartate 4-semialdehyde + Orthophosphate + NADP+ <=> 4-Phospho-L-aspartate + NADPH + H+ (R02291, EC 1.2.1.11). Catalysed by aspartate-semialdehyde dehydrogenase: Cha6605_4473.
3. L-Aspartate 4-semialdehyde <=> L-Homoserine. L-Homoserine + NAD+ <=> L-Aspartate 4-semialdehyde + NADH + H+ (R01773, EC 1.1.1.3). Catalysed by homoserine dehydrogenase: Cha6605_5697. Alternatively: L-Homoserine + NADP+ <=> L-Aspartate 4-semialdehyde + NADPH + H+ (R01775, EC 1.1.1.3). Catalysed by homoserine dehydrogenase: Cha6605_5697.
4. L-Homoserine <=> O-Succinyl-L-homoserine. Succinyl-CoA + L-Homoserine <=> CoA + O-Succinyl-L-homoserine (R01777, EC 2.3.1.46). Catalysed by homoserine O-acetyltransferase/O-succinyltransferase: Cha6605_0262.
5. O-Succinyl-L-homoserine => L-Cystathionine. Reaction R03260. No gene is listed for this step.
6. From the product of step 3: L-Homoserine => O-Phospho-L-homoserine. ATP + L-Homoserine <=> ADP + O-Phospho-L-homoserine (R01771, EC 2.7.1.39). Catalysed by homoserine kinase: Cha6605_0637.
7. O-Phospho-L-homoserine => L-Cystathionine. Reaction R13363. No gene is listed for this step.
8. L-Cystathionine => L-Homocysteine. Reaction R01286. No gene is listed for this step.
9. L-Homocysteine => L-Methionine. 5-Methyltetrahydrofolate + L-Homocysteine <=> Tetrahydrofolate + L-Methionine (R00946, EC 2.1.1.13). Catalysed by 5-methyltetrahydrofolate--homocysteine methyltransferase: Cha6605_3573.

Methionine degradation (module M00035, partly present):
1. L-Methionine => S-Adenosyl-L-methionine. Orthophosphate + Diphosphate + S-Adenosyl-L-methionine <=> ATP + L-Methionine + H2O (R00177, EC 2.5.1.6). Catalysed by S-adenosylmethionine synthetase: Cha6605_5254.
2. S-Adenosyl-L-methionine => S-Adenosyl-L-homocysteine. S-Adenosyl-L-methionine + DNA cytosine <=> S-Adenosyl-L-homocysteine + 5-Methylcytosine in DNA (R04858, EC 2.1.1.37). Catalysed by DNA (cytosine-5)-methyltransferase 1: Cha6605_3188, Cha6605_0702, Cha6605_0783.
3. S-Adenosyl-L-homocysteine => L-Homocysteine. S-Adenosyl-L-homocysteine + H2O <=> Adenosine + L-Homocysteine (R00192, EC 3.13.2.1). Catalysed by adenosylhomocysteinase: Cha6605_2699.
4. L-Serine + L-Homocysteine => L-Cystathionine. Reaction R01290. No gene is listed for this step.

Further reactions:
  5'-Methylthioadenosine => 5-Methylthio-D-ribose. 5'-Methylthioadenosine + H2O <=> Adenine + 5-Methylthio-D-ribose (R01401, EC 3.2.2.9). Catalysed by adenosylhomocysteine nucleosidase: Cha6605_6194.
  5'-Methylthioadenosine => S-Methyl-5-thio-D-ribose 1-phosphate. 5'-Methylthioadenosine + Orthophosphate <=> Adenine + S-Methyl-5-thio-D-ribose 1-phosphate (R01402, EC 2.4.2.28). Catalysed by 5'-methylthioadenosine phosphorylase: Cha6605_3026; purine-nucleoside/S-methyl-5'-thioadenosine phosphorylase / adenosine deaminase: Cha6605_5348.
  S-Methyl-5-thio-D-ribose 1-phosphate <=> S-Methyl-5-thio-D-ribulose 1-phosphate (R04420, EC 5.3.1.23). Catalysed by methylthioribose-1-phosphate isomerase: Cha6605_4235.
  S-Adenosyl-L-homocysteine => S-Ribosyl-L-homocysteine. S-Adenosyl-L-homocysteine + H2O <=> S-Ribosyl-L-homocysteine + Adenine (R00194, EC 3.2.2.9). Catalysed by adenosylhomocysteine nucleosidase: Cha6605_6194.
  L-Aspartate 4-semialdehyde => L-Homocysteine. Hydrogen sulfide + L-Aspartate 4-semialdehyde + 2 Reduced ferredoxin + 2 H+ <=> L-Homocysteine + H2O + 2 Oxidized ferredoxin (R12505, EC 2.8.1.16). Catalysed by L-aspartate semialdehyde sulfurtransferase: Cha6605_4919; L-aspartate semialdehyde sulfurtransferase ferredoxin: Cha6605_3693.
  L-Homoserine => O-Acetyl-L-homoserine. Acetyl-CoA + L-Homoserine <=> CoA + O-Acetyl-L-homoserine (R01776, EC 2.3.1.31). Catalysed by homoserine O-acetyltransferase/O-succinyltransferase: Cha6605_0262.
  2-Oxobutanoate <=> (S)-2-Aminobutanoate. (S)-2-Aminobutanoate + 2-Oxoglutarate <=> 2-Oxobutanoate + L-Glutamate (R10991, EC 2.6.1.42). Catalysed by branched-chain amino acid aminotransferase: Cha6605_4829.
  gamma-L-Glutamyl-L-2-aminobutyrate => Ophthalmate. ATP + gamma-L-Glutamyl-L-2-aminobutyrate + Glycine <=> ADP + Orthophosphate + Ophthalmate (R10994, EC 6.3.2.3). Catalysed by glutathione synthase: Cha6605_3100.
  3-Sulfino-L-alanine => 3-Sulfinylpyruvate. 3-Sulfino-L-alanine + 2-Oxoglutarate <=> 3-Sulfinylpyruvate + L-Glutamate (R02619, EC 2.6.1.1). Catalysed by aspartate aminotransferase: Cha6605_0125.
  Mercaptopyruvate => Pyruvate. Mercaptopyruvate + Thioredoxin <=> Hydrogen sulfide + Pyruvate + Thioredoxin disulfide (R03105, EC 2.8.1.2). Catalysed by thiosulfate/3-mercaptopyruvate sulfurtransferase: Cha6605_3150, Cha6605_5753.
  L-Cysteine <=> Mercaptopyruvate. L-Cysteine + 2-Oxoglutarate <=> Mercaptopyruvate + Glutamate (R00896, EC 2.6.1.1). Catalysed by aspartate aminotransferase: Cha6605_0125.
  L-Cysteate <=> 3-Sulfopyruvate. L-Cysteate + 2-Oxoglutarate <=> 3-Sulfopyruvate + L-Glutamate (R02433, EC 2.6.1.1). Catalysed by aspartate aminotransferase: Cha6605_0125.
  3-Phosphonooxypyruvate <=> 3-Phospho-D-glycerate. 3-Phospho-D-glycerate + NAD+ <=> 3-Phosphonooxypyruvate + NADH + H+ (R01513, EC 1.1.1.95). Catalysed by D-3-phosphoglycerate dehydrogenase / 2-oxoglutarate reductase: Cha6605_3556.
  O-Phospho-L-serine => L-Cysteine. O-Phospho-L-serine + Hydrogen sulfide <=> L-Cysteine + Orthophosphate (R07274, EC 2.5.1.47). Catalysed by cysteine synthase: Cha6605_1385, Cha6605_0448, Cha6605_2791.

Modules complete in this genome:
  Cysteine biosynthesis, serine => cysteine (M00021)
